Glycerol degradation via glycerol kinase pathway in Palleronia marisminoris

Class: Polyol metabolism. Proteins placed by automatic annotation (unreviewed entries).

Sub-pathway: sn-glycerol 3-phosphate from glycerol
Step 1 of 1: glycerol kinase (EC 2.7.1.30). Genes: glpK (PAM7066_00587, A0A1Y5RJV2)
  glycerol + ATP = sn-glycerol 3-phosphate + ADP + H(+) [RHEA:21644]
